A KEGG organism pathway
Organism: Sulfuracidifex tepidarius (Prokaryotes > Archaea > Thermoproteota > Sulfuracidifex)
Derived from the reference map by orthology, which does not show that the pathway is active here.

## Reaction sequence 1
1. D-Fructose 6-phosphate => D-Glucosamine 6-phosphate. L-Glutamine + D-Fructose 6-phosphate <=> L-Glutamate + D-Glucosamine 6-phosphate (R00768, EC 2.6.1.16). Catalysed by glutamine---fructose-6-phosphate transaminase (isomerizing): IC006_1482.
2. D-Glucosamine 6-phosphate <=> D-Galactosamine 6-phosphate (R12220, EC 5.1.3.42). Catalysed by D-glucosamine-6-phosphate 4-epimerase: IC006_2713.
3. D-Galactosamine 6-phosphate <=> alpha-D-Galactosamine 1-phosphate (R12221, EC 5.4.2.13). Catalysed by phosphogalactosamine/phosphoglucosamine mutase: IC006_1848.
4. alpha-D-Galactosamine 1-phosphate => N-Acetyl-alpha-D-galactosamine 1-phosphate. Acetyl-CoA + alpha-D-Galactosamine 1-phosphate <=> CoA + N-Acetyl-alpha-D-galactosamine 1-phosphate (R12242, EC 2.3.1.276). Catalysed by UDP-N-acetylglucosamine diphosphorylase / glucose-1-phosphate thymidylyltransferase / UDP-N-acetylgalactosamine diphosphorylase / glucosamine-1-phosphate N-acetyltransferase / galactosamine-1-phosphate N-acetyltransferase: IC006_1737.
5. N-Acetyl-alpha-D-galactosamine 1-phosphate <=> UDP-N-acetyl-D-galactosamine. UTP + N-Acetyl-alpha-D-galactosamine 1-phosphate <=> Diphosphate + UDP-N-acetyl-D-galactosamine (R10183, EC 2.7.7.83). Catalysed by UDP-N-acetylglucosamine diphosphorylase / glucose-1-phosphate thymidylyltransferase / UDP-N-acetylgalactosamine diphosphorylase / glucosamine-1-phosphate N-acetyltransferase / galactosamine-1-phosphate N-acetyltransferase: IC006_1737.

## Reaction sequence 2
1. D-Fructose 6-phosphate => D-Glucosamine 6-phosphate. Reaction R00768 (IC006_1482), as in step 1 of reaction sequence 1.
2. D-Glucosamine 6-phosphate <=> alpha-D-Glucosamine 1-phosphate. alpha-D-Glucosamine 1-phosphate <=> D-Glucosamine 6-phosphate (R02060, EC 5.4.2.10). Catalysed by phosphogalactosamine/phosphoglucosamine mutase: IC006_1848.
3. alpha-D-Glucosamine 1-phosphate => N-Acetyl-alpha-D-glucosamine 1-phosphate. Acetyl-CoA + alpha-D-Glucosamine 1-phosphate <=> CoA + N-Acetyl-alpha-D-glucosamine 1-phosphate (R05332, EC 2.3.1.157). Catalysed by UDP-N-acetylglucosamine diphosphorylase / glucose-1-phosphate thymidylyltransferase / UDP-N-acetylgalactosamine diphosphorylase / glucosamine-1-phosphate N-acetyltransferase / galactosamine-1-phosphate N-acetyltransferase: IC006_1737.
4. N-Acetyl-alpha-D-glucosamine 1-phosphate => UDP-N-acetyl-alpha-D-glucosamine. UTP + N-Acetyl-alpha-D-glucosamine 1-phosphate <=> Diphosphate + UDP-N-acetyl-alpha-D-glucosamine (R00416, EC 2.7.7.23). Catalysed by UDP-N-acetylglucosamine diphosphorylase / glucose-1-phosphate thymidylyltransferase / UDP-N-acetylgalactosamine diphosphorylase / glucosamine-1-phosphate N-acetyltransferase / galactosamine-1-phosphate N-acetyltransferase: IC006_1737.

## Reaction sequence 3
1. D-Fructose 6-phosphate <=> D-Mannose 6-phosphate. D-Mannose 6-phosphate <=> D-Fructose 6-phosphate (R00772, EC 5.3.1.8). Catalysed by glucose/mannose-6-phosphate isomerase: IC006_2713.
2. D-Mannose 6-phosphate <=> D-Mannose 1-phosphate (R01818, EC 5.4.2.8). Catalysed by phosphomannomutase / phosphoglucomutase: IC006_1848.
3. D-Mannose 1-phosphate <=> GDP-mannose. GTP + D-Mannose 1-phosphate <=> Diphosphate + GDP-mannose (R00885, EC 2.7.7.13). Catalysed by mannose-1-phosphate guanylyltransferase: IC006_1580.

## Reaction sequence 4 (genes listed for only part of it)
1. alpha-D-Glucose => alpha-D-Glucose 6-phosphate. Reaction R01786 or R02189. No gene is listed for this step.
2. alpha-D-Glucose 6-phosphate <=> D-Glucose 1-phosphate. D-Glucose 1-phosphate <=> alpha-D-Glucose 6-phosphate (R00959, EC 5.4.2.2). Catalysed by phosphomannomutase / phosphoglucomutase: IC006_1848.
3. D-Glucose 1-phosphate <=> UDP-glucose. UTP + D-Glucose 1-phosphate <=> Diphosphate + UDP-glucose (R00289, EC 2.7.7.9). Catalysed by UTP--glucose-1-phosphate uridylyltransferase: IC006_2200.

## Reaction sequence 5 (genes listed for only part of it)
1. UDP-glucose => UDP-glucuronate. UDP-glucose + H2O + 2 NAD+ <=> UDP-glucuronate + 2 NADH + 2 H+ (R00286, EC 1.1.1.22). Catalysed by UDPglucose 6-dehydrogenase: IC006_2201.
2. UDP-glucuronate => UDP-D-xylose. UDP-glucuronate <=> UDP-D-xylose + CO2 (R01384, EC 4.1.1.35). Catalysed by UDP-glucuronate decarboxylase: IC006_2202.
3. UDP-D-xylose <=> UDP-L-arabinose. Reaction R01473. No gene is listed for this step.

## Further reactions
  UDP-glucose <=> UDP-alpha-D-galactose (R00291, EC 5.1.3.2). Catalysed by UDP-glucose 4-epimerase: IC006_1274.
  alpha-D-Glucose 6-phosphate <=> beta-D-Fructose 6-phosphate (R02740, EC 5.3.1.9). Catalysed by glucose/mannose-6-phosphate isomerase: IC006_2713.
  alpha-D-Glucose 6-phosphate <=> D-Fructose 6-phosphate (R13199, EC 5.3.1.9). Catalysed by glucose/mannose-6-phosphate isomerase: IC006_2713.
  D-Glucose 1-phosphate => dTDP-glucose. dTTP + D-Glucose 1-phosphate <=> Diphosphate + dTDP-glucose (R02328, EC 2.7.7.24). Catalysed by glucose-1-phosphate thymidylyltransferase: IC006_1481, IC006_2224; UDP-N-acetylglucosamine diphosphorylase / glucose-1-phosphate thymidylyltransferase / UDP-N-acetylgalactosamine diphosphorylase / glucosamine-1-phosphate N-acetyltransferase / galactosamine-1-phosphate N-acetyltransferase: IC006_1737.
  UDP-glucose => UDP-6-sulfoquinovose. UDP-glucose + Sulfite <=> UDP-6-sulfoquinovose + H2O (R05775, EC 3.13.1.1). Catalysed by UDP-sulfoquinovose synthase: IC006_0360.

This pathway is Amino sugar and nucleotide sugar metabolism - Sulfuracidifex tepidarius.
KEGG pathway step00520
Class: Metabolism > Glycan biosynthesis and metabolism

## Modules complete in this genome
  UDP-GlcNAc biosynthesis, prokaryotes, Fru-6P => UDP-GlcNAc (M00909)
  UDP-GalNAc biosynthesis, Fru-6P => UDP-GalNAc (M01002)
  GDP-Man biosynthesis, Fru-6P => GDP-Man (M01000)
